MapMan bin: Cellular respiration > tricarboxylic acid cycle > succinate dehydrogenase complex > components > membrane-anchor component SDH3
Species: Brassica napus
Database: MapMan bin assignment (PLAZA 5.0)
Identifier: 2.3.6.1.3
Parent bin: Cellular respiration > tricarboxylic acid cycle > succinate dehydrogenase complex > components

Genes assigned to this bin (2):
- A10p27750
- C09p67860
